A KEGG organism pathway
Organism: Tahibacter amnicola (Prokaryotes > Bacteria > other Gammaproteobacteria > Tahibacter)
Genes are placed on KEGG's reference pathway by orthology. The organism may not use every step.

[Interactions and regulation (reference wiring, genes placed by orthology)]
- C18G peptide activates N4264_00070 [phoQ].
- N4264_00070 [phoQ] activates N4264_00075 [phoP].
- N4264_00930 [acrA] group (N4264_00930 [acrA], N4264_03135 [acrA], N4264_04350 [acrA], N4264_19375 [acrA], N4264_20630 [acrA]) binds N4264_03130 [acrB] group (N4264_03130 [acrB], N4264_04355 [acrB], N4264_19380 [acrB], N4264_20625 [acrB]).
- The complex of N4264_00930 [acrA] group + N4264_03130 [acrB] group binds N4264_05040 [tolC].
- lpxA activates KDO2-lipid A.

[Genes]
- N4264_00070: sensor histidine kinase [K07637; EC 2.7.13.3]
- N4264_00075: response regulator transcription factor [K07660]
- N4264_19410: N-acetylmuramoyl-L-alanine amidase [K01448; EC 3.5.1.28]
- N4264_08525: Do family serine endopeptidase [K04771; EC 3.4.21.107]
- N4264_00695: thiol:disulfide interchange protein DsbA/DsbL [K03673; EC 1.8.4.15]
- N4264_00700: thiol:disulfide interchange protein DsbA/DsbL [K03673; EC 1.8.4.15]
- N4264_00930: efflux RND transporter periplasmic adaptor subunit [K03585]
- N4264_03135: efflux RND transporter periplasmic adaptor subunit [K03585]
- N4264_04350: efflux RND transporter periplasmic adaptor subunit [K03585]
- N4264_19375: efflux RND transporter periplasmic adaptor subunit [K03585]
- N4264_20630: efflux RND transporter periplasmic adaptor subunit [K03585]
- N4264_03130: efflux RND transporter permease subunit [K18138]
- N4264_04355: efflux RND transporter permease subunit [K18138]
- N4264_19380: efflux RND transporter permease subunit [K18138]
- N4264_20625: efflux RND transporter permease subunit [K18138]
- N4264_05040: TolC family outer membrane protein [K12340]
- lpxA (N4264_18905): acyl-ACP--UDP-N-acetylglucosamine O-acyltransferase [K00677; EC 2.3.1.129]

Name of this pathway: Cationic antimicrobial peptide (CAMP) resistance - Tahibacter amnicola
KEGG pathway tamn01503
Class: Human Diseases > Drug resistance: antimicrobial

Cationic antimicrobial peptides (CAMPs) play an important role in host defense against microbial infection and are key components of the innate immune response. These are found among all classes of life ranging from prokaryotes to humans. In addition to the natural peptides, thousands of synthetic variants have been produced. CAMPs weaken the integrity of the bacterial inner and outer membranes and subsequently kill bacterial cells. On the other hand, bacteria have developed a number of mechanisms against CAMPs. These resistance mechanisms include decreased affinity to CAMPs by substitution of anionic cell surface constituents with cationic molecules; biosynthesis and crosslinking of cell envelope components; external trapping mechanisms that bind or neutralize the CAMPs by direct secretion of proteins, or the release of CAMPs binding molecules from the host cell surface; membrane efflux pumps; and production of peptidases.
